L-isoleucine biosynthesis in Sphingomonas psychrotolerans

Class: Amino-acid biosynthesis. Proteins placed by automatic annotation (unreviewed entries).

Sub-pathway: L-isoleucine from 2-oxobutanoate
Step 1 of 4: acetolactate synthase (EC 2.2.1.6). Genes: CVN68_01045 (A0A2K8MA39), CVN68_01040 (A0A2K8MHV6)
  2 pyruvate + H(+) = (2S)-2-acetolactate + CO2 [RHEA:25249]
Step 2 of 4: ketol-acid reductoisomerase (NADP(+)) (EC 1.1.1.86); ketol-acid reductoisomerase [NAD(P)(+)] (EC 1.1.1.383). Genes: ilvC (CVN68_01035, A0A2K8MA45)
  (2R)-2,3-dihydroxy-3-methylbutanoate + NADP(+) = (2S)-2-acetolactate + NADPH + H(+) [RHEA:22068]
  (2R,3R)-2,3-dihydroxy-3-methylpentanoate + NADP(+) = (S)-2-ethyl-2-hydroxy-3-oxobutanoate + NADPH + H(+) [RHEA:13493]
Step 3 of 4: dihydroxy-acid dehydratase (EC 4.2.1.9). Genes: ilvD (CVN68_03905, A0A2K8MNS4)
  (2R,3R)-2,3-dihydroxy-3-methylpentanoate = (S)-3-methyl-2-oxopentanoate + H2O [RHEA:27694]
  (2R)-2,3-dihydroxy-3-methylbutanoate = 3-methyl-2-oxobutanoate + H2O [RHEA:24809]
Step 4 of 4: branched-chain-amino-acid transaminase (EC 2.6.1.42). Genes: CVN68_20325 (A0A2K8MJF6)
  L-isoleucine + 2-oxoglutarate = (S)-3-methyl-2-oxopentanoate + L-glutamate [RHEA:24801]
  L-valine + 2-oxoglutarate = 3-methyl-2-oxobutanoate + L-glutamate [RHEA:24813]
  L-leucine + 2-oxoglutarate = 4-methyl-2-oxopentanoate + L-glutamate [RHEA:18321]
